Organism: Christiangramia fulva. Proteins placed by automatic annotation (unreviewed entries).

Sub-pathway: lipid IV(A) from (3R)-3-hydroxytetradecanoyl-[acyl-carrier-protein] and UDP-N-acetyl-alpha-D-glucosamine
Step 2 of 6: UDP-3-O-acyl-N-acetylglucosamine deacetylase (EC 3.5.1.108); 3-hydroxyacyl-[acyl-carrier-protein] dehydratase (EC 4.2.1.59). Genes: lpxC (C7S20_13465, A0A2R3Z7H3)
  a UDP-3-O-[(3R)-3-hydroxyacyl]-N-acetyl-alpha-D-glucosamine + H2O = a UDP-3-O-[(3R)-3-hydroxyacyl]-alpha-D-glucosamine + acetate [RHEA:67816]
  a (3R)-hydroxyacyl-[ACP] = a (2E)-enoyl-[ACP] + H2O [RHEA:13097]
Step 6 of 6: tetraacyldisaccharide 4'-kinase (EC 2.7.1.130). Genes: lpxK (C7S20_01525, A0A2R3Z1A8)
  a lipid A disaccharide + ATP = a lipid IVA + ADP + H(+) [RHEA:67840]

Pathway: lipid IV(A) biosynthesis (glycolipid biosynthesis) in Christiangramia fulva.
